Pathway: Histidine metabolism - Thermosipho africanus
KEGG pathway taf00340
Organism: Thermosipho africanus (Prokaryotes > Bacteria > Thermotogota > Thermosipho)
The steps and any description are KEGG's general ones. This genome's genes are matched to them by orthology.
Class: Metabolism > Amino acid metabolism

Histidine degradation, histidine => N-formiminoglutamate => glutamate (module M00045, complete in this genome):
Step 1: L-Histidine => Urocanate. L-Histidine <=> Urocanate + Ammonia (R01168, EC 4.3.1.3). Catalysed by histidine ammonia-lyase: hutH (THA_91).
Step 2: Urocanate => 4-Imidazolone-5-propanoate. 4-Imidazolone-5-propanoate <=> Urocanate + H2O (R02914, EC 4.2.1.49). Catalysed by urocanate hydratase: THA_189.
Step 3: 4-Imidazolone-5-propanoate => N-Formimino-L-glutamate. 4-Imidazolone-5-propanoate + H2O <=> N-Formimino-L-glutamate (R02288, EC 3.5.2.7). Catalysed by imidazolonepropionase: hutI (THA_445).
Step 4: N-Formimino-L-glutamate => N-Formyl-L-glutamate. Reaction R02286. No gene is listed for this step.
Step 5: N-Formyl-L-glutamate => L-Glutamate. Reaction R00525. No gene is listed for this step.
- Alternative to steps 4-5: N-Formimino-L-glutamate <=> L-Glutamate. 5-Formiminotetrahydrofolate + L-Glutamate <=> Tetrahydrofolate + N-Formimino-L-glutamate (R02287, EC 2.1.2.5). Catalysed by glutamate formiminotransferase / 5-formyltetrahydrofolate cyclo-ligase: ftcD (THA_1560).

Further reactions:
- L-Histidinol phosphate => L-Histidinol. L-Histidinol phosphate + H2O <=> L-Histidinol + Orthophosphate (R03013, EC 3.1.3.15). Catalysed by histidinol-phosphatase (PHP family): THA_992.
- Imidazole-4-acetaldehyde => Imidazole-4-acetate. Imidazole-4-acetaldehyde + NAD+ + H2O <=> Imidazole-4-acetate + NADH + H+ (R04065, EC 1.2.1.3). Catalysed by aldehyde dehydrogenase (NAD+): THA_125.

Modules complete in this genome:
- Histidine degradation, histidine => N-formiminoglutamate => glutamate (M00045)
